Cysteine Metabolism in Lewinella persica DSM 23188
Subsystem of EMBL GEMs Lewinella persica DSM 23188, a genome-scale metabolic model of Lewinella persica DSM 23188. It holds 12 reactions and 18 genes.
The model file names no subsystems; reactions are grouped by the subsystem or pathway that their identifiers have in BiGG, VMH, KEGG or MetaCyc, so a group may be only a fragment of its pathway.

1. Alanyl aminopeptidase (cys-gly), EC 3.4.13.18
   Cys-Gly + H2O => L-Cysteine + Glycine  (cytosol)
   Genes: WP_020569517.1 or WP_020570610.1 or WP_083926097.1

2. Cysteine Desulfhydrase, EC 4.4.1.8
   L-Cysteine + H2O => Hydrogen sulfide + Ammonium + Pyruvate  (cytosol)
   Genes: WP_020568977.1 or WP_020570697.1

3. Cysteine synthase, EC 2.5.1.65
   O-Acetyl-L-serine + Hydrogen sulfide => Acetate + L-Cysteine + H+  (cytosol)
   Genes: WP_020568146.1 or WP_020568558.1

4. Cysteine desulfurase
   L-Cysteine => L-Alanine + Sulfur  (cytosol)
   Genes: WP_020570610.1

5. Cysteine transaminase, EC 2.6.1.3
   2-Oxoglutarate + L-Cysteine <=> L-Glutamate + Mercaptopyruvate  (cytosol)
   Genes: WP_026231792.1

6. Sulfate adenyltransferase, EC 2.7.7.4
   ATP + GTP + H2O + Sulfate => Adenosine 5'-phosphosulfate + GDP + Phosphate + Diphosphate  (cytosol)
   Genes: WP_020569690.1 or (WP_020571517.1 and WP_020571519.1)

7. Adenylyl-sulfate kinase, EC 2.7.1.25
   Adenosine 5'-phosphosulfate + ATP => ADP + H+ + 3'-Phosphoadenylyl sulfate  (cytosol)
   Genes: WP_020571516.1 or (WP_020571517.1 and WP_020571519.1)

8. Phosphoadenylyl-sulfate reductase (thioredoxin), EC 1.8.4.8
   3'-Phosphoadenylyl sulfate + Reduced thioredoxin => 2 H+ + Adenosine 3',5'-bisphosphate + Sulfite + Oxidized thioredoxin  (cytosol)
   Genes: WP_020571455.1 or WP_026231563.1

9. 3',5'-bisphosphate nucleotidase, EC 3.1.3.7
   H2O + Adenosine 3',5'-bisphosphate => AMP + Phosphate  (cytosol)
   Genes: WP_020569501.1 or WP_020571113.1

10. Serine O-acetyltransferase, EC 2.3.1.30
   Acetyl-CoA + L-Serine <=> O-Acetyl-L-serine + CoA  (cytosol)
   Genes: WP_020568304.1 or WP_020569006.1

11. O-acetyl-L-serine sulfhydrylase, EC 2.5.1.47
   O-Acetyl-L-serine + Thiosulfate => Acetate + S-Sulfo-L-cysteine  (cytosol)
   Genes: WP_020568146.1

12. S-sulfo-L-cysteine sulfite lyase
   2 Reduced glutathione + S-Sulfo-L-cysteine => L-Cysteine + Oxidized glutathione + H+ + Sulfite  (cytosol)